Path2Models BMID000000142220: Pentose phosphate pathway
Organism: Octadecabacter antarcticus 307
24 reactions and 22 genes.
The model assigns no subsystems; reactions are grouped by the KEGG pathway of their KEGG reaction, so a group may be only a fragment of its pathway. Arrows are two-way because the pipeline did not curate directions.

1. D-fructose-1,6-bisphosphate D-glyceraldehyde-3-phosphate-lyase (glycerone-phosphate-forming) (MNXR2184_i), EC 4.1.2.13
   D-fructofuranose 1,6-bisphosphate(4-) <=> D-glyceraldehyde 3-phosphate + glycerone phosphate  (intracellular)
   Genes: OAN307_c07050 or OAN307_c27900
   KEGG R01068, R01070

2. 2-dehydro-3-deoxy-D-gluconate-6-phosphate D-glyceraldehyde-3-phosphate-lyase (MNXR1488_i), EC 4.1.2.-, 4.1.2.14
   pyruvate + D-glyceraldehyde 3-phosphate <=> 2-dehydro-3-deoxy-6-phosphonato-D-gluconate(3-)  (intracellular)
   Genes: OAN307_c27640
   KEGG R05605

3. ATP:2-dehydro-3-deoxy-D-gluconate 6-phosphotransferase (MNXR1485_i), EC 2.7.1.45
   H(+) + 2-dehydro-3-deoxy-6-phosphonato-D-gluconate(3-) + ADP <=> ATP + 2-dehydro-3-deoxy-D-gluconate  (intracellular)
   Genes: OAN307_c00310
   KEGG R01541

4. 6-Phospho-D-gluconate hydro-lyase(2-dehydro-3-deoxy-6-phospho-D-gluconate-forming) (MNXR1874_i), EC 4.2.1.12
   H2O + 2-dehydro-3-deoxy-6-phosphonato-D-gluconate(3-) <=> 6-phosphonatooxy-D-gluconate  (intracellular)
   Genes: OAN307_c27630
   KEGG R02036

5. 6-phospho-D-gluconate:NADP+ 2-oxidoreductase (decarboxylating) (MNXR2793_i), EC 1.1.1.-, 1.1.1.44
   CO(2) + D-ribulose 5-phosphate(2-) + NADPH <=> 6-phosphonatooxy-D-gluconate + NADP(+)  (intracellular)
   Genes: OAN307_c37250
   KEGG R01528

6. 6-Phospho-D-glucono-1,5-lactone lactonohydrolase (MNXR4190_i), EC 3.1.1.31
   H2O + 6-O-phosphono-D-glucono-1,5-lactone <=> H(+) + 6-phosphonatooxy-D-gluconate  (intracellular)
   Genes: OAN307_c22720
   KEGG R02035

7. D-glucose-6-phosphate:NADP+ 1-oxidoreductase (MNXR2456_i), EC 1.1.1.49
   H(+) + 6-O-phosphono-D-glucono-1,5-lactone + NADPH <=> NADP(+) + beta-D-glucose 6-phosphate(2-)  (intracellular)
   Genes: OAN307_c22710
   KEGG R00835, R02736

8. alpha-D-Glucose 6-phosphate ketol-isomerase (MNXR6501_i), EC 5.1.3.15, 5.3.1.9
   alpha-D-glucose 6-phosphate(2-) <=> beta-D-glucose 6-phosphate(2-)  (intracellular)
   Genes: OAN307_c22730
   KEGG R02739

9. 2-deoxy-D-ribose-5-phosphate acetaldehyde-lyase (D-glyceraldehyde-3-phosphate-forming) (MNXR1794_i), EC 4.1.2.4
   D-glyceraldehyde 3-phosphate + acetaldehyde <=> 2-deoxy-D-ribofuranose 5-phosphate(2-)  (intracellular)
   Genes: OAN307_c06950
   KEGG R01066

10. R02750 (MNXR34453_i), EC 2.7.1.15
   H(+) + 2-deoxy-D-ribofuranose 5-phosphate(2-) + ADP <=> ATP + Deoxyribose  (intracellular)
   Genes: OAN307_c47880
   KEGG R02750

11. 2-deoxy-D-ribose 1-phosphate 1,5-phosphomutase (MNXR4396_i), EC 5.4.2.7
   2-deoxy-alpha-D-ribose 1-phosphate(2-) <=> 2-deoxy-D-ribofuranose 5-phosphate(2-)  (intracellular)
   Genes: OAN307_c37050
   KEGG R02749

12. Sedoheptulose-7-phosphate:D-glyceraldehyde-3-phosphate glycolaldehyde transferase (MNXR56324_i), EC 2.2.1.1
   sedoheptulose 7-phosphate(2-) + D-glyceraldehyde 3-phosphate <=> D-xylulose 5-phosphate(2-) + D-ribose 5-phosphate  (intracellular)
   Genes: OAN307_c00590 or OAN307_c00600 or OAN307_c28400
   KEGG R01641

13. ATP:D-ribose-5-phosphate diphosphotransferase (MNXR55861_i), EC 2.7.6.1
   H(+) + AMP + 5-phosphoribosyl diphosphate <=> ATP + D-ribose 5-phosphate  (intracellular)
   Genes: OAN307_c08420
   KEGG R01049

14. D-Ribose 1,5-phosphomutase (MNXR55844_i), EC 5.4.2.2, 5.4.2.7
   alpha-D-ribose 1-phosphate(2-) <=> D-ribose 5-phosphate  (intracellular)
   Genes: OAN307_c37050 or OAN307_c09550
   KEGG R01057

15. ATP:D-ribose 5-phosphotransferase (MNXR57089_i), EC 2.7.1.15
   H(+) + ADP + D-ribose 5-phosphate <=> ATP + beta-D-ribose  (intracellular)
   Genes: OAN307_c47880
   KEGG R01051

16. D-ribose-5-phosphate aldose-ketose-isomerase (MNXR55894_i), EC 5.3.1.20, 5.3.1.6
   D-ribulose 5-phosphate(2-) <=> D-ribose 5-phosphate  (intracellular)
   Genes: OAN307_c16250
   KEGG R01056

17. D-Ribulose-5-phosphate 3-epimerase (MNXR4653_i), EC 5.1.3.1
   D-xylulose 5-phosphate(2-) <=> D-ribulose 5-phosphate(2-)  (intracellular)
   Genes: OAN307_c06970
   KEGG R01529

18. D-Fructose 6-phosphate:D-glyceraldehyde-3-phosphate glycolaldehyde transferase (MNXR35646_i), EC 2.2.1.1
   D-xylulose 5-phosphate(2-) + D-erythrose 4-phosphate(2-) <=> D-glyceraldehyde 3-phosphate + beta-D-fructofuranose 6-phosphate(2-)  (intracellular)
   Genes: OAN307_c00590 or OAN307_c00600 or OAN307_c28400
   KEGG R01067, R01830

19. sedoheptulose-7-phosphate:D-glyceraldehyde-3-phosphate glyceronetransferase (MNXR35645_i), EC 2.2.1.2
   D-erythrose 4-phosphate(2-) + beta-D-fructofuranose 6-phosphate(2-) <=> sedoheptulose 7-phosphate(2-) + D-glyceraldehyde 3-phosphate  (intracellular)
   Genes: OAN307_c08760
   KEGG R01827, R08575

20. D-Fructose-1,6-bisphosphate 1-phosphohydrolase (MNXR39683_i), EC 3.1.3.11
   H2O + D-fructofuranose 1,6-bisphosphate(4-) <=> beta-D-fructofuranose 6-phosphate(2-) + phosphate  (intracellular)
   Genes: OAN307_c11180
   KEGG R00762, R04780

21. alpha-D-Glucose 6-phosphate ketol-isomerase (MNXR35757_i), EC 5.3.1.9
   beta-D-fructofuranose 6-phosphate(2-) <=> alpha-D-glucose 6-phosphate(2-)  (intracellular)
   Genes: OAN307_c22730
   KEGG R02740

22. ATP:D-fructose-6-phosphate 1-phosphotransferase (MNXR39694_i), EC 2.7.1.11
   H(+) + D-fructofuranose 1,6-bisphosphate(4-) + ADP <=> ATP + beta-D-fructofuranose 6-phosphate(2-)  (intracellular)
   Genes: OAN307_c11180
   KEGG R00756, R04779

23. ADP:D-fructose-6-phosphate 1-phosphotransferase (MNXR39702_i), EC 2.7.1.146
   H(+) + AMP + D-fructofuranose 1,6-bisphosphate(4-) <=> ADP + beta-D-fructofuranose 6-phosphate(2-)  (intracellular)
   Genes: OAN307_c11180
   KEGG R05805, R09084

24. ATP:ribose-1,5-bisphosphate phosphotransferase (MNXR55872_i), EC 2.7.4.23
   5-phosphoribosyl diphosphate + ADP <=> ATP + alpha-D-ribose 1,5-bisphosphate  (intracellular)
   Genes: OAN307_c26730
   KEGG R06836